pantoprazole pharmacodynamics pathway
Mus musculus, Rat Genome Database Pathway Ontology annotations

The pathway of pantoprazole-target interaction and of the biochemical or physiological responses to drug. Pantoprazole is a compound in the class of proton pump inhibitors used in the treatment of acid-related disorders. Genetic variations can cause differences in the response of the organism to the drug.

Identifier: PW:0001890
Parent terms: is a pantoprazole drug pathway
Evidence codes: ISO sequence orthology

Genes annotated directly: ISO from SMPDB (10):
- Atp4a (ATPase, H+/K+ exchanging, gastric, alpha polypeptide)
- Atp4b (ATPase, H+/K+ exchanging, beta polypeptide)
- Ca1 (carbonic anhydrase 1)
- Cckbr (cholecystokinin B receptor)
- Chrm3 (cholinergic receptor, muscarinic 3, cardiac)
- Gast (gastrin)
- Hrh2 (histamine receptor H2)
- Slc26a3 (solute carrier family 26, member 3)
- Sst (somatostatin)
- Sstr4 (somatostatin receptor 4)
